(S)-allantoin degradation in Colwellia psychrerythraea 34H

Class: Nitrogen metabolism. Proteins placed by automatic annotation (unreviewed entries).

Sub-pathway: (S)-ureidoglycolate from allantoate (aminidohydrolase route)
Step 1 of 1: allantoicase (EC 3.5.3.4). Genes: alc (CPS_4868, Q47UL5)
  allantoate + H2O = (S)-ureidoglycolate + urea [RHEA:11016]
